Methionine Metabolism in Hylemonella gracilis ATCC 19624
Subsystem of EMBL GEMs Hylemonella gracilis ATCC 19624, a genome-scale metabolic model of Hylemonella gracilis ATCC 19624. It holds 13 reactions and 15 genes.
The model file names no subsystems; reactions are grouped by the subsystem or pathway that their identifiers have in BiGG, VMH, KEGG or MetaCyc, so a group may be only a fragment of its pathway.

1. Homoserine O trans acetylase (HSERTA), EC 2.3.1.31
   Acetyl-CoA + L-Homoserine <-> CoA + O Acetyl L homoserine  (cytosol)
   Genes: WP_081463456.1 or (WP_006299031.1 and WP_006299032.1)

2. Metb1 (METB1), EC 2.5.1.48
   L-Cysteine + O Acetyl L homoserine -> Acetate + L-Cystathionine + H+  (cytosol)

3. Cystathionine b-lyase (CYSTL), EC 4.4.1.8
   L-Cystathionine + H2O -> L-Homocysteine + Ammonium + Pyruvate  (cytosol)
   Genes: WP_039853080.1

4. Adenosylhomocysteinase (AHCi), EC 3.3.1.1
   S-Adenosyl-L-homocysteine + H2O <-> Adenosine + L-Homocysteine  (cytosol)
   Genes: WP_006298086.1

5. Homocysteine S-methyltransferase (HCYSMT), EC 2.1.1.10
   S-Adenosyl-L-methionine + L-Homocysteine -> S-Adenosyl-L-homocysteine + H+ + L-Methionine  (cytosol)
   Genes: WP_006297592.1

6. S-adenosylhomocysteine nucleosidase (AHCYSNS), EC 3.2.2.9
   S-Adenosyl-L-homocysteine + H2O -> Adenine + S-Ribosyl-L-homocysteine  (cytosol)
   Genes: WP_006297368.1

7. Methionine adenosyltransferase (METAT), EC 2.5.1.6
   ATP + H2O + L-Methionine -> S-Adenosyl-L-methionine + Phosphate + Diphosphate  (cytosol)
   Genes: WP_006297267.1

8. Methionine oxidation (spontaneous) (METOX1s)
   Hydrogen peroxide + L-Methionine -> H2O + L-Methionine Sulfoxide  (cytosol)
   Genes: none (spontaneous)

9. L-methionine-S-oxide reductase (METSOXR1), EC 1.8.4.14
   L-Methionine Sulfoxide + Reduced thioredoxin -> H2O + L-Methionine + Oxidized thioredoxin  (cytosol)
   Genes: WP_006297546.1 or WP_006299443.1 or WP_006299444.1

10. Methionine oxidation 2 (spontaneous) (METOX2s)
   Hydrogen peroxide + L-Methionine -> H2O + L-methionine-R-sulfoxide  (cytosol)
   Genes: none (spontaneous)

11. L-methionine-R-sulfoxide reductase (METSOXR2), EC 1.8.4.14
   L-methionine-R-sulfoxide + Reduced thioredoxin -> H2O + L-Methionine + Oxidized thioredoxin  (cytosol)
   Genes: WP_006299443.1 or (WP_006297640.1 and WP_006298451.1)

12. Methionine synthase (METS), EC 2.1.1.13
   5-Methyltetrahydrofolate + L-Homocysteine -> H+ + L-Methionine + 5,6,7,8-Tetrahydrofolate  (cytosol)
   Genes: WP_006298407.1 or WP_081463563.1

13. METS (METS_1), EC 2.1.1.13
   5-Methyltetrahydrofolate + L-Homocysteine -> L-Methionine + 5,6,7,8-Tetrahydrofolate  (cytosol)
   Genes: WP_081463563.1

Genes: WP_006298086.1, WP_006297368.1, WP_039853080.1, WP_006297592.1, WP_081463456.1, WP_006299031.1, WP_006299032.1, WP_006297267.1, WP_006298407.1, WP_081463563.1, WP_006297546.1, WP_006299443.1, WP_006299444.1, WP_006297640.1, WP_006298451.1